Pathway: Nitrogen metabolism - Leptotrichia trevisanii
KEGG pathway lte00910
Organism: Leptotrichia trevisanii (Prokaryotes > Bacteria > Fusobacteriota > Leptotrichia)
Genes are placed on KEGG's reference pathway by orthology. The organism may not use every step.
Only part of this genome's gene assignments is listed here.
Class: Metabolism > Energy metabolism

The biological process of the nitrogen cycle is a complex interplay among different microorganisms catalyzing different reactions, where nitrogen is found in various oxidation states ranging from +5 in nitrate to -3 in ammonia. The core nitrogen cycle involves four reduction pathways and two oxidation pathways. Nitrogen fixation is the process of reducing atmospheric molecular nitrogen to ammonia, a biologically useful reduced form incorporated into amino acids and other vital compounds. The ability of fixing atmospheric nitrogen by the nitrogenase enzyme complex is present in restricted prokaryotes (diazotrophs). The other reduction pathways are assimilatory nitrate reduction and dissimilatory nitrate reduction both for conversion to ammonia, and denitrification. Denitrification is a respiration in which nitrate or nitrite is reduced as a terminal electron acceptor under low oxygen or anoxic conditions, producing gaseous nitrogen compounds (N2, NO and N2O) to the atmosphere. The two oxidation pathways are nitrification and anaerobic ammonium oxidation (anammox). Nitrification is the oxidation of ammonia (NH3) with oxygen into nitrite followed by the oxidation of nitrite into nitrate. The first step is performed by ammonia-oxidizing microorganisms (e.g., Nitrosomonas and Nitrosococcus) and the second step by nitrite-oxidizing microorganisms (e.g., Nitrobacter). Anammox is a biochemical process of oxidizing ammonium (NH4+) into dinitrogen gas (N2) using nitrite as an electron acceptor. It occurs in the anammoxosome, a membrane bound compartment inside the cytoplasm, of anammox bacteria (e.g., Planctomycetes).

Reactions:
Ammonia => L-Glutamine. ATP + L-Glutamate + Ammonia <=> ADP + Orthophosphate + L-Glutamine (R00253, EC 6.3.1.2). Catalysed by glutamine synthetase: JMUB4039_1924.
L-Glutamate <=> Ammonia. L-Glutamate + NAD+ + H2O <=> 2-Oxoglutarate + Ammonia + NADH + H+ (R00243, EC 1.4.1.2). Catalysed by glutamate dehydrogenase: JMUB4039_0205.
2-Nitropropane => Nitrite. Ethylnitronate + Oxygen + Reduced FMN <=> Acetaldehyde + Nitrite + FMN + H2O (R00025, EC 1.13.12.16). Catalysed by nitronate monooxygenase: JMUB4039_2133.
